Organism: Marinomonas mediterranea MMB-1. Proteins placed by automatic annotation (unreviewed entries).

Member: thymidylate synthase (EC 2.1.1.45). Genes: thyA (Marme_0711, F2K200)
  dUMP + (6R)-5,10-methylene-5,6,7,8-tetrahydrofolate = 7,8-dihydrofolate + dTMP [RHEA:12104]

Pathway: dTTP biosynthesis (pyrimidine metabolism) in Marinomonas mediterranea MMB-1.
